A KEGG organism pathway
Organism: Nocardioides anomalus (Prokaryotes > Bacteria > Actinomycetota > Nocardioides)
Derived from the reference map by orthology, which does not show that the pathway is active here.
Only part of this genome's gene assignments is listed here.

[Reaction sequence 1 (genes listed for only part of it)]
1. p-Xylene => 4-Methylbenzyl alcohol. Reaction R05288.
2. 4-Methylbenzyl alcohol => p-Tolualdehyde. 4-Methylbenzyl alcohol + NAD+ <=> p-Tolualdehyde + NADH + H+ (R05282, EC 1.1.1.90). Catalysed by aryl-alcohol dehydrogenase: G5V58_04910.
3. p-Tolualdehyde => Toluate. p-Tolualdehyde + NADP+ + H2O <=> Toluate + NADPH + H+ (R05289, EC 1.2.1.28). Catalysed by benzaldehyde dehydrogenase (NAD): G5V58_13920.
4. New starting compound: o-Xylene => 2-Methylbenzyl alcohol. Reaction R05442.
5. 2-Methylbenzyl alcohol => 2-Methylbenzaldehyde. 2-Methylbenzyl alcohol + NAD+ <=> 2-Methylbenzaldehyde + NADH + H+ (R05348, EC 1.1.1.90). Catalysed by aryl-alcohol dehydrogenase: G5V58_04910.
6. 2-Methylbenzaldehyde => o-Toluate. 2-Methylbenzaldehyde + NADP+ + H2O <=> o-Toluate + NADPH + H+ (R05663, EC 1.2.1.28). Catalysed by benzaldehyde dehydrogenase (NAD): G5V58_13920.
7. New starting compound: m-Xylene => 3-Methylbenzyl alcohol. Reaction R05443.
8. 3-Methylbenzyl alcohol => 3-Methylbenzaldehyde. 3-Methylbenzyl alcohol + NAD+ <=> 3-Methylbenzaldehyde + NADH + H+ (R05347, EC 1.1.1.90). Catalysed by aryl-alcohol dehydrogenase: G5V58_04910.
9. 3-Methylbenzaldehyde => m-Methylbenzoate. 3-Methylbenzaldehyde + NADP+ + H2O <=> m-Methylbenzoate + NADPH + H+ (R05664, EC 1.2.1.28). Catalysed by benzaldehyde dehydrogenase (NAD): G5V58_13920.

[Further reactions]
- 2-Hydroxy-2,4-pentadienoate => 4-Hydroxy-2-oxopentanoate. 2-Hydroxy-2,4-pentadienoate + H2O <=> 4-Hydroxy-2-oxopentanoate (R02601, EC 4.2.1.80). Catalysed by 2-keto-4-pentenoate hydratase: G5V58_09735.
- 4-Hydroxy-2-oxopentanoate => Pyruvate + Acetaldehyde. Acetaldehyde + Pyruvate <=> 4-Hydroxy-2-oxopentanoate (R00750, EC 4.1.3.39). Catalysed by 4-hydroxy 2-oxovalerate aldolase: dmpG (G5V58_09745).
- Acetaldehyde <=> Acetyl-CoA. Acetaldehyde + CoA + NAD+ <=> Acetyl-CoA + NADH + H+ (R00228, EC 1.2.1.10). Catalysed by acetaldehyde dehydrogenase: G5V58_09740.
- 2-Hydroxy-5-methyl-cis,cis-muconate <=> 2-Oxo-5-methyl-cis-muconate (R05389, EC 5.3.2.6). Catalysed by 4-oxalocrotonate tautomerase: G5V58_25100.

This pathway is Xylene degradation - Nocardioides anomalus.
KEGG pathway nano00622
Class: Metabolism > Xenobiotics biodegradation and metabolism
